Pathway: Propanoate metabolism - Verticillium alfalfae
KEGG pathway val00640
Organism: Verticillium alfalfae (Eukaryotes > Fungi > Ascomycetes > Sordariomycetes)
The steps and any description are KEGG's general ones. This genome's genes are matched to them by orthology.
Class: Metabolism > Carbohydrate metabolism

## Malonate semialdehyde pathway, propanoyl-CoA => acetyl-CoA (module M00013, partly present)
1) Propanoyl-CoA <=> Propenoyl-CoA. Reaction R04432 or R12356. No gene is listed for this step.
2) Propenoyl-CoA <=> 3-Hydroxypropionyl-CoA. 3-Hydroxypropionyl-CoA <=> Propenoyl-CoA + H2O (R03045, EC 4.2.1.17, 4.2.1.-). Catalysed by enoyl-CoA hydratase: VDBG_02437, VDBG_02839, VDBG_05776; multifunctional beta-oxidation protein: VDBG_06418.
3) 3-Hydroxypropionyl-CoA => 3-Hydroxypropanoate. 3-Hydroxypropanoate + CoA <=> 3-Hydroxypropionyl-CoA + H2O (R03158, EC 3.1.2.4). Catalysed by 3-hydroxyisobutyryl-CoA hydrolase: VDBG_07520.
4) 3-Hydroxypropanoate <=> 3-Oxopropanoate. 3-Hydroxypropanoate + NAD+ <=> 3-Oxopropanoate + NADH + H+ (R01608, EC 1.1.1.59). Catalysed by 3-hydroxyisobutyrate/3-hydroxypropionate dehydrogenase: VDBG_01344.
5) 3-Oxopropanoate => Acetyl-CoA. 3-Oxopropanoate + CoA + NAD+ <=> Acetyl-CoA + CO2 + NADH + H+ (R00705, EC 1.2.1.18, 1.2.1.27). Catalysed by malonate-semialdehyde dehydrogenase (acetylating) / methylmalonate-semialdehyde dehydrogenase: VDBG_04579. Alternatively: 3-Oxopropanoate + CoA + NADP+ <=> Acetyl-CoA + CO2 + NADPH + H+ (R00706, EC 1.2.1.18). Catalysed by malonate-semialdehyde dehydrogenase (acetylating) / methylmalonate-semialdehyde dehydrogenase: VDBG_04579.

## Further reactions
* 2-Methylcitrate => (Z)-But-2-ene-1,2,3-tricarboxylate. 2-Methylcitrate <=> (Z)-But-2-ene-1,2,3-tricarboxylate + H2O (R04424, EC 4.2.1.79). Catalysed by 2-methylcitrate dehydratase: VDBG_00695.
* (2S,3R)-3-Hydroxybutane-1,2,3-tricarboxylate <=> Succinate. (2S,3R)-3-Hydroxybutane-1,2,3-tricarboxylate <=> Pyruvate + Succinate (R00409, EC 4.1.3.30). Catalysed by isocitrate/methylisocitrate lyase: VDBG_00323, VDBG_02299.
* Propanoyl-CoA <=> Propionyladenylate. Propionyladenylate + CoA <=> AMP + Propanoyl-CoA (R00926, EC 6.2.1.1, 6.2.1.17). Catalysed by acetyl-CoA synthetase: VDBG_05406; propionyl-CoA synthetase: VDBG_00360.
* Propionyladenylate <=> Propanoate. ATP + Propanoate <=> Diphosphate + Propionyladenylate (R01354, EC 6.2.1.1, 6.2.1.17). Catalysed by acetyl-CoA synthetase: VDBG_05406; propionyl-CoA synthetase: VDBG_00360.
* Thiamin diphosphate + 2-Oxobutanoate => 2-(alpha-Hydroxypropyl)thiamine diphosphate. 2-Oxobutanoate + Thiamin diphosphate <=> 2-(alpha-Hydroxypropyl)thiamine diphosphate + CO2 (R10996, EC 1.2.4.4). Catalysed by 2-oxoisovalerate dehydrogenase E1 component subunit alpha: VDBG_07909; 2-oxoisovalerate dehydrogenase E1 component subunit beta: VDBG_08079.
* 2-(alpha-Hydroxypropyl)thiamine diphosphate + Enzyme N6-(lipoyl)lysine <=> Enzyme N6-(S-propyldihydrolipoyl)lysine + Thiamin diphosphate (R10997, EC 1.2.4.4). Catalysed by 2-oxoisovalerate dehydrogenase E1 component subunit alpha: VDBG_07909; 2-oxoisovalerate dehydrogenase E1 component subunit beta: VDBG_08079.
* Enzyme N6-(S-propyldihydrolipoyl)lysine => Enzyme N6-(dihydrolipoyl)lysine + Propanoyl-CoA. Propanoyl-CoA + Enzyme N6-(dihydrolipoyl)lysine <=> CoA + Enzyme N6-(S-propyldihydrolipoyl)lysine (R10998, EC 2.3.1.168). Catalysed by 2-oxoisovalerate dehydrogenase E2 component (dihydrolipoyl transacylase): VDBG_04820.
* Enzyme N6-(dihydrolipoyl)lysine => Enzyme N6-(lipoyl)lysine. Enzyme N6-(dihydrolipoyl)lysine + NAD+ <=> Enzyme N6-(lipoyl)lysine + NADH + H+ (R07618, EC 1.8.1.4). Catalysed by dihydrolipoyl dehydrogenase: VDBG_09693.
* beta-Alanine <=> 3-Oxopropanoate. beta-Alanine + 2-Oxoglutarate <=> 3-Oxopropanoate + L-Glutamate (R00908, EC 2.6.1.19). Catalysed by 4-aminobutyrate aminotransferase / (S)-3-amino-2-methylpropionate transaminase: VDBG_08737, VDBG_09333.
* (S)-Methylmalonate semialdehyde => Propanoyl-CoA. (S)-Methylmalonate semialdehyde + CoA + NAD+ <=> Propanoyl-CoA + CO2 + NADH + H+ (R00935, EC 1.2.1.27). Catalysed by malonate-semialdehyde dehydrogenase (acetylating) / methylmalonate-semialdehyde dehydrogenase: VDBG_04579.
* Succinate <=> Succinyl-CoA. GTP + Succinate + CoA <=> GDP + Orthophosphate + Succinyl-CoA (R00432, EC 6.2.1.4). Catalysed by succinyl-CoA synthetase alpha subunit: VDBG_09517; succinyl-CoA synthetase beta subunit: VDBG_05569.

## Compounds on the reference map, across all species
Acetyl-CoA; Oxaloacetate; Succinate; Thiamin diphosphate; Malonyl-CoA; Succinyl-CoA; beta-Alanine; Propanoyl-CoA; 2-Oxobutanoate; Glycerone phosphate; Propanoate; (S)-Lactate; 3-Oxopropanoate; (S)-Lactaldehyde; Propanal; Acrylic acid; Methylglyoxal; Propane-1,2-diol; (S)-Methylmalonyl-CoA; Propynoate; Lactoyl-CoA; Propenoyl-CoA; 3-Hydroxypropanoate; (R)-Methylmalonyl-CoA; Methylmalonate; 2-Methylcitrate; beta-Alanyl-CoA; Propanoyl phosphate; (Z)-But-2-ene-1,2,3-tricarboxylate; (2S,3R)-3-Hydroxybutane-1,2,3-tricarboxylate; Hydroxyacetone; 3-Hydroxypropionyl-CoA; Propane-1-ol; Propionyladenylate; 2-Hydroxybutanoic acid; 3-Oxopropionyl-CoA; (S)-Methylmalonate semialdehyde; Enzyme N6-(lipoyl)lysine; Enzyme N6-(dihydrolipoyl)lysine; 2-(alpha-Hydroxypropyl)thiamine diphosphate; Enzyme N6-(S-propyldihydrolipoyl)lysine; 2-Methyl-trans-aconitate

## Related pathways
* Glycolysis / Gluconeogenesis; Citrate cycle (TCA cycle); Glycine, serine and threonine metabolism; Cysteine and methionine metabolism; Valine, leucine and isoleucine degradation; beta-Alanine metabolism; Pyruvate metabolism; C5-Branched dibasic acid metabolism; Pantothenate and CoA biosynthesis
